A KEGG organism pathway
Organism: Capnocytophaga leadbetteri (Prokaryotes > Bacteria > Bacteroidota > Capnocytophaga)
The steps and any description are KEGG's general ones. This genome's genes are matched to them by orthology.

[Reaction sequence 1 (genes listed for only part of it)]
Step 1: GTP => 2,5-Diamino-6-(5-phospho-D-ribosylamino)pyrimidin-4(3H)-one. GTP + 4 H2O <=> Formate + 2,5-Diamino-6-(5-phospho-D-ribosylamino)pyrimidin-4(3H)-one + 2 Orthophosphate (R00425, EC 3.5.4.25). Catalysed by 3,4-dihydroxy 2-butanone 4-phosphate synthase / GTP cyclohydrolase II: ribB (CGC53_00330).
Step 2: 2,5-Diamino-6-(5-phospho-D-ribosylamino)pyrimidin-4(3H)-one => 5-Amino-6-(5'-phosphoribosylamino)uracil. 2,5-Diamino-6-(5-phospho-D-ribosylamino)pyrimidin-4(3H)-one + H2O <=> 5-Amino-6-(5'-phosphoribosylamino)uracil + Ammonia (R03459, EC 3.5.4.26). Catalysed by diaminohydroxyphosphoribosylaminopyrimidine deaminase / 5-amino-6-(5-phosphoribosylamino)uracil reductase: ribD (CGC53_04960).
Step 3: 5-Amino-6-(5'-phosphoribosylamino)uracil => 5-Amino-6-(5'-phospho-D-ribitylamino)uracil. 5-Amino-6-(5'-phospho-D-ribitylamino)uracil + NADP+ <=> 5-Amino-6-(5'-phosphoribosylamino)uracil + NADPH + H+ (R03458, EC 1.1.1.193). Catalysed by diaminohydroxyphosphoribosylaminopyrimidine deaminase / 5-amino-6-(5-phosphoribosylamino)uracil reductase: ribD.
Step 4: 5-Amino-6-(5'-phospho-D-ribitylamino)uracil => 5-Amino-6-(1-D-ribitylamino)uracil. Reaction R07280. No gene is listed for this step.
Step 5: New starting compound: D-Ribulose 5-phosphate => L-3,4-Dihydroxybutan-2-one 4-phosphate. D-Ribulose 5-phosphate <=> L-3,4-Dihydroxybutan-2-one 4-phosphate + Formate (R07281, EC 4.1.99.12). Catalysed by 3,4-dihydroxy 2-butanone 4-phosphate synthase / GTP cyclohydrolase II: ribB.
Step 6: 5-Amino-6-(1-D-ribitylamino)uracil + L-3,4-Dihydroxybutan-2-one 4-phosphate => 6,7-Dimethyl-8-(D-ribityl)lumazine. 5-Amino-6-(1-D-ribitylamino)uracil + L-3,4-Dihydroxybutan-2-one 4-phosphate <=> 6,7-Dimethyl-8-(D-ribityl)lumazine + 2 H2O + Orthophosphate (R04457, EC 2.5.1.78). Catalysed by 6,7-dimethyl-8-ribityllumazine synthase: CGC53_08090.
Step 7: 6,7-Dimethyl-8-(D-ribityl)lumazine => Riboflavin. 2 6,7-Dimethyl-8-(D-ribityl)lumazine <=> Riboflavin + 5-Amino-6-(1-D-ribitylamino)uracil (R00066, EC 2.5.1.9). Catalysed by riboflavin synthase: CGC53_07905.
Step 8: Riboflavin => FMN. ATP + Riboflavin <=> ADP + FMN (R00549, EC 2.7.1.26). Catalysed by riboflavin kinase / FMN adenylyltransferase: ribF (CGC53_02155).
Step 9: FMN => FAD. ATP + FMN <=> Diphosphate + FAD (R00161, EC 2.7.7.2). Catalysed by riboflavin kinase / FMN adenylyltransferase: ribF.

[Compounds on the reference map, across all species]
FAD; GTP; FMN; D-Ribulose 5-phosphate; Dimethylallyl diphosphate; Riboflavin; Ribitol; Reduced riboflavin; 5-Amino-6-(5'-phosphoribosylamino)uracil; 2,5-Diamino-6-(5-phospho-D-ribosylamino)pyrimidin-4(3H)-one; FADH2; Prenol; Lumichrome; Reduced FMN; Dimethylbenzimidazole; 6,7-Dimethyl-8-(D-ribityl)lumazine; 5-Amino-6-(5'-phospho-D-ribitylamino)uracil; 5-Amino-6-(1-D-ribitylamino)uracil; 7-Hydroxy-6-methyl-8-ribityllumazine; L-3,4-Dihydroxybutan-2-one 4-phosphate; 2-Amino-5-formylamino-6-(5-phospho-D-ribosylamino)pyrimidin-4(3H)-one; 2,5-Diamino-6-(5-phospho-D-ribitylamino)pyrimidin-4(3H)-one; Dimethylallyl phosphate; Prenylated FMNH2

Name of this pathway: Riboflavin metabolism - Capnocytophaga leadbetteri
KEGG pathway clk00740
Class: Metabolism > Metabolism of cofactors and vitamins

[Related pathways]
* Pentose phosphate pathway; Pentose and glucuronate interconversions; Purine metabolism; Porphyrin metabolism; Terpenoid backbone biosynthesis
